Metabolic network rhea_BORPE of Bordetella pertussis (strain Tohama I / ATCC BAA-589 / NCTC 13251): one group of reactions.

- phosphoserine transaminase: 2-oxoglutarate + 4-(phosphooxy)-L-threonine <=> (R)-3-hydroxy-2-oxo-4-phosphooxybutanoate + L-glutamate [generic compartment 1]. Genes: BP0945
- pyridoxine 5'-phosphate synthase: 3-amino-2-oxopropyl phosphate + 1-deoxy-D-xylulose 5-phosphate <=> H(+) + pyridoxine 5'-phosphate + phosphate + 2 H2O [generic compartment 1]. Genes: BP2078
- ornithine aminotransferase: L-glutamate 5-semialdehyde + an L-alpha-amino acid <=> a 2-oxocarboxylate + L-ornithine [generic compartment 1]. Genes: BP0539
- glutamine--fructose-6-phosphate transaminase (isomerizing): beta-D-fructose 6-phosphate + L-glutamine <=> alpha-D-glucosamine 6-phosphate + L-glutamate [generic compartment 1]. Genes: BP0666
- phosphoserine transaminase: O-phospho-L-serine + 2-oxoglutarate <=> 3-phosphooxypyruvate + L-glutamate [generic compartment 1]. Genes: BP0945
- acetylornithine transaminase: N-acetyl-L-glutamate 5-semialdehyde + L-glutamate <=> 2-oxoglutarate + N(2)-acetyl-L-ornithine [generic compartment 1]. Genes: BP3539 or BP0451
- histidinol-phosphate transaminase: 2-oxoglutarate + L-histidinol phosphate <=> 3-(imidazol-4-yl)-2-oxopropyl phosphate + L-glutamate [generic compartment 1]. Genes: BP2194 or BP3769

Group: Transferases: transferring nitrogenous groups (EC 2.6)
